EMBL GEMs Mycobacterium chubuense NBB4: Redox Metabolism
Organism: Mycobacterium chubuense NBB4
9 reactions and 12 genes.
The model file names no subsystems; reactions are grouped by the subsystem or pathway that their identifiers have in BiGG, VMH, KEGG or MetaCyc, so a group may be only a fragment of its pathway.

- Mycothiol (reduced) + Bimane => 2 H+ + Bimane conjugated mycothiol (mtb) in the cytosol. BMNMSHS, no gene assigned.
- ATP + L-Cysteine + 1D-myo-inositol 2-deoxy-D-glucopyranoside => AMP + 2 H+ + Diphosphate + Cys-1D-myo-inositol 2-deoxy-D-glucopyranoside in the cytosol. Cys-1D-myo-inositol 2-deoxy-D-glucopyranoside synthase, encoded by WP_014816357.1.
- 2 H+ [cytosol] + Menaquinol 8 [cytosol] + 0.5 O2 [cytosol] => H2O [cytosol] + Menaquinone 8 [cytosol] + 2 H+ [extracellular space]. CYTBD2, encoded by WP_014815803.1 and WP_014815804.1 and WP_014815805.1 and WP_014815806.1.
- NADP+ + 2 Mycothiol (reduced) <=> H+ + NADPH + Mycothiol (oxidized - dimer) in the cytosol. MYCTR, encoded by WP_014815295.1.
- Oxidized glutathione + 2 Mycothiol (reduced) <=> 2 Reduced glutathione + Mycothiol (oxidized - dimer) in the cytosol. MYCTR2, encoded by WP_014815295.1.
- Hydrogen peroxide + Methanol => Formaldehyde + 2 H2O in the cytosol. Peroxidase (multiple substrates) (EC 1.11.1.7), encoded by WP_041782987.1.
- Formaldehyde + H2O + NAD+ => Formate + 2 H+ + NADH in the cytosol. Aldehyde dehydrogenase  formaldehyde  NAD (EC 1.2.1.46), encoded by WP_014813531.1 or WP_014814773.1 or WP_014815069.1 or WP_014816509.1.
- ATP + CoA + Formate => AMP + Formyl-CoA + Diphosphate in the cytosol. FORMCOAL, no gene assigned.
- Formyl-CoA + H2O => CoA + Formate + H+ in the cytosol. Formyl coa hydrolase (EC 3.1.2.10), encoded by WP_014815547.1.

Genes: WP_014813531.1, WP_014814773.1, WP_014815069.1, WP_014816509.1, WP_014816357.1, WP_014815803.1, WP_014815804.1, WP_014815805.1, WP_014815806.1, WP_014815547.1, WP_014815295.1, WP_041782987.1